MapMan bin: Vesicle trafficking > post-Golgi trafficking > vesicle tethering > GARP/EARP complexes > EARP-specific component Syndetin-like
Species: Lonicera japonica
Database: MapMan bin assignment (PLAZA 5.0)
Identifier: 22.3.4.8.5
Parent bin: Vesicle trafficking > post-Golgi trafficking > vesicle tethering > GARP/EARP complexes

Genes assigned to this bin (4):
Lj2A1002G13, Lj2A1002G14, Lj2C1000T5, Lj2C1000T6
